Organism: Canis familiaris

Inferred computationally, by protein orthology, from the curated human pathway; names of forms and residue numbers follow that pathway's proteins.

Steps (the source gives no order):

(1) OPTN binds TBK1 within the activated TLR4 complex
Equation: OPTN [cytosol] + TBK1:K63polyUb-TANK:K63pUb-TRAF3:TICAM1:TRAM:TLR4:LY96:LPS:CD14 [endosome membrane] -> OPTN:TBK1:K63polyUb-TANK:K63pUb-TRAF3:TICAM1:TRAM:TLR4:LY96:LPS:CD14 [plasma membrane]
Where:
  TBK1:K63polyUb-TANK:K63pUb-TRAF3:TICAM1:TRAM:TLR4:LY96:LPS:CD14 = complex of TBK1:TBK1, K63pUb-TANK:K63pUb-TRAF3:TICAM1:TRAM:TLR4:LY96:LPS:CD14
  TBK1:TBK1 = complex of 2 TBK1
  K63pUb-TANK:K63pUb-TRAF3:TICAM1:TRAM:TLR4:LY96:LPS:CD14 = complex of K63polyUb-TRAF3:TICAM1:TRAM:TLR4:LY96:LPS:CD14, 2 K63polyUb-TANK
  K63polyUb-TRAF3:TICAM1:TRAM:TLR4:LY96:LPS:CD14 = complex of 2 K63polyUb-TRAF3, TICAM1:TRAM:TLR4:LY96:LPS:CD14
  K63polyUb-TRAF3: with ubiquitinylated lysine
  TICAM1:TRAM:TLR4:LY96:LPS:CD14 = complex of TRAM:TLR4:LY96:LPS:CD14, 2 TICAM1
  TRAM:TLR4:LY96:LPS:CD14 = complex of TLR4:LY96:LPS:CD14, 2 phospho-TICAM2
  TLR4:LY96:LPS:CD14 = complex of 2 607076 {N-asparaginyl-glycosylphosphatidylinositolethanolamine at 345}, 2 TLR4:LY96, 2 LPS
  TLR4:LY96 = complex of LY96, TLR4
  LPS = lipopolysaccharide
  phospho-TICAM2: with N-myristoylglycine at 2, O-phospho-L-serine at 16
  K63polyUb-TANK: with ubiquitinylated lysine
  OPTN:TBK1:K63polyUb-TANK:K63pUb-TRAF3:TICAM1:TRAM:TLR4:LY96:LPS:CD14 = complex of OPTN, TBK1:K63polyUb-TANK:K63pUb-TRAF3:TICAM1:TRAM:TLR4:LY96:LPS:CD14
PMID: 32376785, 24244017, 28456633, 14679297, 29755463, 21862579, 16846591, 27552911, 18307994, 19340308, 29394115, 25923723, 27538435, 26677802, 20161783, 29692786, 20174559, 12692549, 27035970, 30017954, 27620379, 28159912, 27086836, 29875767
Follows, from another pathway: Recruitment of TBK1 to K63polyUb-TANK:K63polyUb-TRAF3:TRIF:activated TLR4

(2) TBK1 is ubiquitinated within TBK1:K63polyUb-TANK:K63polyUb-TRAF3:TRIF:activated TLR4
Equation: ubiquitin [cytosol] + TBK1:K63polyUb-TANK:K63pUb-TRAF3:TICAM1:TRAM:TLR4:LY96:LPS:CD14 [endosome membrane] -> K63polyUb-TBK1:K63polyUb-TANK:K63pUb-TRAF3:TICAM1:TRAM:TLR4:LY96:LPS:CD14 [endosome membrane]
Where:
  ubiquitin = any of RPS27A(1-76) homologue A0A8I3NUE4, UBA52(1-76) homologue A0A8I3PFZ3, RPS27A(1-76), UBA52(1-76)
  K63polyUb-TBK1:K63polyUb-TANK:K63pUb-TRAF3:TICAM1:TRAM:TLR4:LY96:LPS:CD14 = complex of K63polyUb-K30,K401-TBK1 homodimer, K63pUb-TANK:K63pUb-TRAF3:TICAM1:TRAM:TLR4:LY96:LPS:CD14
  K63polyUb-K30,K401-TBK1 homodimer = complex of 2 K63polyUb-K30,K401-TBK1
  K63polyUb-K30,K401-TBK1: with ubiquitinylated lysine at 30, ubiquitinylated lysine at 401
PMID: 15210742, 34363755, 17823124, 12692549, 23453969, 36936901, 23453972, 17599067, 35395857, 23453971
Follows, from another pathway: Recruitment of TBK1 to K63polyUb-TANK:K63polyUb-TRAF3:TRIF:activated TLR4

(3) IKKε (IKBKE) is ubiquitinated within the activated TLR4
Equation: ubiquitin [cytosol] + IKBKE:K63polyUb-TANK:K63pUb-TRAF3:TICAM1:TRAM:TLR4:LY96:LPS:CD14 [endosome membrane] -> K63polyUb-IKBKE:K63polyUb-TANK:K63polyUb-TRAF3:TICAM1:TRAM:TLR4:LY96:LPS:CD14 [endosome membrane]
Where:
  IKBKE:K63polyUb-TANK:K63pUb-TRAF3:TICAM1:TRAM:TLR4:LY96:LPS:CD14 = complex of IKBKE:IKBKE, K63pUb-TANK:K63pUb-TRAF3:TICAM1:TRAM:TLR4:LY96:LPS:CD14
  IKBKE:IKBKE = complex of 2 IKBKE
  K63polyUb-IKBKE:K63polyUb-TANK:K63polyUb-TRAF3:TICAM1:TRAM:TLR4:LY96:LPS:CD14 = complex of K63pUb-TANK:K63pUb-TRAF3:TICAM1:TRAM:TLR4:LY96:LPS:CD14, K63polyUb-K30,K401-IKBKE homodimer
  K63polyUb-K30,K401-IKBKE homodimer = complex of 2 K63polyUb-K30,K401-IKBKE
  K63polyUb-K30,K401-IKBKE: with ubiquitinylated lysine at 30, ubiquitinylated lysine at 401
PMID: 15210742, 10581243, 17823124, 12692549, 23453969, 23453972, 17599067, 23453971
Follows, from another pathway: Recruitment of IKKε (IKBKE) to K63polyUb-TANK:K63polyUb-TRAF3:TRIF:activated TLR4

Members (14): A0A1S7J0A8, A0A8I3NUE4, A0A8I3PFZ3, IKBKE, LY96, OPTN, RPS27A, TANK, TBK1, TICAM1, TICAM2, TLR4, TRAF3, UBA52

Pathway: Regulation of TBK1, IKKε (IKBKE)-mediated activation of IRF3, IRF7
Reactome R-CFA-9824878

Parent pathway: Activation of IRF3, IRF7 mediated by TBK1, IKKε (IKBKE)

PMID: 23395611, 35395857